Ubiquinone biosynthesis in Serratia marcescens sub marcescens Db11

Genome GCF_000513215.1 (Gammaproteobacteria); 7 of 9 orthologous groups present.

- UbiC, Chorismate lyase (COG3161; EC 4.1.3.40): SMDB11_RS18440 (WP_025304456.1, 171 aa)
- UbiA, 4-hydroxybenzoate polyprenyltransferase (COG0382; EC 2.5.1.39): SMDB11_RS18435 (WP_025304455.1, 290 aa)
- UbiD, 3-polyprenyl-4-hydroxybenzoate decarboxylase catalytic subunit (COG0043; EC 4.1.1.98): SMDB11_RS11770 (WP_025303394.1, 495 aa), SMDB11_RS21670 (WP_025304926.1, 498 aa)
- UbiX, 3-polyprenyl-4-hydroxybenzoate decarboxylase partner subunit (COG0163; EC 2.5.1.129): SMDB11_RS13475 (WP_019453741.1, 190 aa)
- UbiH, 2-polyprenyl-6-methoxyphenol hydroxylase (COG0654; EC 1.14.13.240): SMDB11_RS02310 (WP_025301854.1, 393 aa), SMDB11_RS03475 (WP_025302027.1, 411 aa), SMDB11_RS07860 (WP_033645813.1, 383 aa), SMDB11_RS13025 (WP_025303614.1, 397 aa), SMDB11_RS13200 (WP_226905683.1, 402 aa), SMDB11_RS16455 (WP_025304151.1, 400 aa), SMDB11_RS16460 (WP_025304152.1, 392 aa)
- AarF, Probable protein kinase of UbiI (COG0661): SMDB11_RS10250 (WP_025303146.1, 546 aa), SMDB11_RS21630 (WP_025304920.1, 543 aa)
- UbiG, 2-polyprenyl-6-hydroxyphenol methylase (COG2227; EC 2.1.1.222): SMDB11_RS01240 (WP_025301693.1, 287 aa), SMDB11_RS08640 (WP_025302886.1, 231 aa), SMDB11_RS13170 (WP_025303640.1, 241 aa)
Not found in this genome: COQ7 (COG2941), COQ4 (COG5031)
